Organism: Larimichthys crocea. Proteins placed by automatic annotation (unreviewed entries).

Member: glycogen(starch) synthase (EC 2.4.1.11). Genes: D5F01_LYC18455 (A0A0F8BPF6), D5F01_LYC20696 (A0A6G0HRU5)
  [(1->4)-alpha-D-glucosyl](n) + UDP-alpha-D-glucose = [(1->4)-alpha-D-glucosyl](n+1) + UDP + H(+) [RHEA:18549]
Member: UTP--glucose-1-phosphate uridylyltransferase (EC 2.7.7.9). Genes: D5F01_LYC21593 (A0A6G0HP87), D5F01_LYC00777 (A0A6G0JAR4)
  alpha-D-glucose 1-phosphate + UTP + H(+) = UDP-alpha-D-glucose + diphosphate [RHEA:19889]

Pathway: glycogen biosynthesis (glycan biosynthesis) in Larimichthys crocea.
